A KEGG organism pathway
Organism: Paenibacillus peoriae (Prokaryotes > Bacteria > Bacilli > Paenibacillus)
The steps and any description are KEGG's general ones. This genome's genes are matched to them by orthology.

Reactions:
- beta-Alanine => Pantothenate. ATP + (R)-Pantoate + beta-Alanine <=> AMP + Diphosphate + Pantothenate (R02473, EC 6.3.2.1). Catalysed by pantoate--beta-alanine ligase: ABE82_14865.
- L-Aspartate => beta-Alanine. L-Aspartate <=> beta-Alanine + CO2 (R00489, EC 4.1.1.11). Catalysed by aspartate 1-decarboxylase: ABE82_14860.
- 3-Aminopropanal => beta-Alanine. 3-Aminopropanal + NAD+ + H2O <=> beta-Alanine + NADH + H+ (R00904, EC 1.2.1.3). Catalysed by aldehyde dehydrogenase (NAD+): ABE82_00400.
- 4-Aminobutyraldehyde => 4-Aminobutanoate. 4-Aminobutyraldehyde + NAD+ + H2O <=> 4-Aminobutanoate + NADH + H+ (R02549, EC 1.2.1.3). Catalysed by aldehyde dehydrogenase (NAD+): ABE82_00400.

The pathway described above: beta-Alanine metabolism - Paenibacillus peoriae
KEGG pathway ppeo00410
Class: Metabolism > Metabolism of other amino acids
